L-phenylalanine biosynthesis III (cytosolic, plants)

Organism: Brassica rapa ssp. Pekinensis
Source: ChinesecabbageCyc enzyme list, placed on PMN pathways by enzyme name (computationally predicted pathway/genome database)

Identifier: PWY-7432
Pathway class: L-phenylalanine Biosynthesis
Evidence in the reference record: computational

Summary (from the reference record of this pathway):
Phenylalanine is one of the three proteinogenic aromatic amino acids produced only in plants and microorganisms which represents a central metabolite to which a major portion (~30%) of the carbon flux from photosynthesis is being directed [PMID 22554242]. Moreover, L-phenylalanine is precursor for a plethora of compounds which have been shown to be involved in plant defense (flavonoids - [PMID 11743081, 22404468]), signaling and protection (isoflavonoids - [PMID 12644640, 20921162]), reproduction (phenylpropanoids and volatiles - [PMID 20035037]) and general plant fitness (e.g. vitamin E - vitamin E biosynthesis (tocopherols); plastoquinone - plastoquinol-9 biosynthesis I; suberin - suberin monomers biosynthesis). The biosynthesis of L-phenylalanine has been known to comprise two major pathways, the pathway in plants via L-arogenate [PMID 20215586, 17726025] and the pathway via 2-oxo-3-phenylpropanoate utilized in microbes [PMID 15753077]. The plant pathway has been claimed to occur exclusively in plastids (reviewed in [PMID 22554242]). However, this all-plastidal paradigm was challenged when a cytosolic aromatic amino acid transaminase (PPY-AT) was detected in Petunia x hybrida which significantly contributed to the cellular L-phenylalanine biosynthesis. The PPY-AT was shown to exhibit an unusual substrate preference for L-tyrosine as amino donor and 2-oxo-3-phenylpropanoate as substrate forming L-phenylalanine and 4-hydroxyphenylpyruvate. Although PPY-AT also could utilize L-glutamate for L-phenylalanine formation the catalytic efficiency was clearly lower. The tyrosine:phenylpyruvate aminotransferase also catalyzed the corresponding reverse reactions with both co-substrates, i.e. 4-hydroxyphenylpyruvate and 2-oxoglutarate, respectively but with considerably less activity. The new cytosolic aromatic amino acid transaminase step was discussed as mediator for the interconnection of L-tyrosine catabolismus and L-phenylalanine anabolismus which will add another level of complexity to L-phenylalanine metabolism in plants [PMID 24270997]. The exactly same forward and reverse reactions were also carried out by a Cucumis melo aromatic amino acid transaminase [PMID 24270997] which had been previously reported to be involved in the formation of L-phenylalanine-derived volatiles in melon [PMID 20065117]. The generated 4-hydroxyphenylpyruvate produced in the forward reaction with 2-oxo-3-phenylpropanoate and L-tyrosine has been proposed to be involved in the formation of homogentisate which in turn for example feeds into vitamin E (tocopherols and tocotrienols) biosynthesis (e.g. vitamin E biosynthesis (tocotrienols)) [PMID 24270997]. The preceding enzymatic step in the pathway converting prephenate to 2-oxo-3-phenylpropanoate catalyzed by prephenyl dehydratase (PDT) remains to be elucidated although the catalytic activity was observed in extracts from Petunia petals [PMID 24270997].

Steps:
1. H+ + prephenate => 3-phenyl-2-oxopropanoate + H2O + CO2 (EC 4.2.1.51; PREPHENATEDEHYDRAT-RXN)
   enzyme: prephenate dehydratase, encoded by BRAA03G033800.3.5C, BRAA09G030020.3.5C, BRAA04G021110.3.5C, BRAA09G064730.3.5C, BRAA09G064740.3.5C, BRAA05G039130.3.5C, BRAA06G008450.3.5C, BRAA08G031960.3.5C
2. L-phenylalanine + 2-oxoglutarate <=> 3-phenyl-2-oxopropanoate + L-glutamate (EC 2.6.1.57; PHEAMINOTRANS-RXN)
   enzyme: aromatic-amino-acid transaminase, encoded by BRAA02G016140.3.5C
   follows step 3
3. L-tyrosine + 3-phenyl-2-oxopropanoate <=> 3-(4-hydroxyphenyl)pyruvate + L-phenylalanine (EC 2.6.1.57; RXN-15200)
   enzyme: x aminotransferase, encoded by BRAA02G014620.3.5C
   follows step 1
4. 3-(4-hydroxyphenyl)pyruvate + dioxygen => CO2 + homogentisate (EC 1.13.11.27; 4-HYDROXYPHENYLPYRUVATE-DIOXYGENASE-RXN)
   enzyme: 4-hydroxyphenylpyruvate dioxygenase, encoded by BRAA09G065660.3.5C, BRAA10G005230.3.5C

Genes (12): BRAA03G033800.3.5C, BRAA09G030020.3.5C, BRAA04G021110.3.5C, BRAA09G064730.3.5C, BRAA09G064740.3.5C, BRAA05G039130.3.5C, BRAA06G008450.3.5C, BRAA08G031960.3.5C, BRAA02G016140.3.5C, BRAA02G014620.3.5C, BRAA09G065660.3.5C, BRAA10G005230.3.5C
